Transport, periplasmatic in Acidaminococcus sp HPA0509 (part 1 of 2)
Subsystem of AGORA2 Acidaminococcus sp HPA0509, a genome-scale metabolic model of Acidaminococcus sp HPA0509, version 2.01. It holds 258 reactions.

reaction | equation | compartment | EC | gene rule | PMID
meso-2,6-Diaminoheptanedioate diffusion extracellular to periplasm | meso-2,6-Diaminoheptanedioate [extracellular space] <-> meso-2,6-Diaminoheptanedioate [periplasm] | several | - | - | -
M-diaminopimelic acid ABC transport, periplasmatic | meso-2,6-Diaminoheptanedioate [periplasm] + ATP [cytosol] + H2O [cytosol] -> meso-2,6-Diaminoheptanedioate [cytosol] + ADP [cytosol] + H+ [cytosol] + phosphate [cytosol] | several | - | - | -
4-Aminobenzoate diffusion extracellular to periplasm | 4-Aminobenzoate [extracellular space] <-> 4-Aminobenzoate [periplasm] | several | - | - | -
4-aminobenzoic acid transport via proton symport, periplasmatic | 4-Aminobenzoate [periplasm] + H+ [periplasm] -> 4-Aminobenzoate [cytosol] + H+ [cytosol] | several | - | - | -
7-Aminoclonazepam diffusion extracellular to periplasm | 7-Aminoclonazepam [extracellular space] <-> 7-Aminoclonazepam [periplasm] | several | - | - | -
7-Aminoclonazepam transport, reversible, hypothetical reaction, periplasmatic | 7-Aminoclonazepam [periplasm] <-> 7-Aminoclonazepam [cytosol] | several | - | - | -
acetaldehyde diffusion extracellular to periplasm | Acetaldehyde [extracellular space] <-> Acetaldehyde [periplasm] | several | - | - | -
Acetaldehyde Reversible Transport, periplasmatic | Acetaldehyde [periplasm] <-> Acetaldehyde [cytosol] | several | - | - | -
N-acetyl-D-glucosamine diffusion extracellular to periplasm | N-acetyl-D-glucosamine [extracellular space] <-> N-acetyl-D-glucosamine [periplasm] | several | - | - | -
N-Acetyl-D-glucosamine transport via PEP:Pyr PTS, periplasmatic | N-acetyl-D-glucosamine [periplasm] + Phosphoenolpyruvate [cytosol] -> N-acetyl-D-glucosamine 6-phosphate(2-) [cytosol] + Pyruvate [cytosol] | several | - | - | -
Transport of Pyruvate Reversible via Proton Symport, periplasmatic | H+ [periplasm] + Pyruvate [periplasm] <-> H+ [cytosol] + Pyruvate [cytosol] | several | - | - | -
acetate diffusion extracellular to periplasm | Acetate [extracellular space] <-> Acetate [periplasm] | several | - | - | -
acetate transporter, periplasmatic | Acetate [periplasm] <-> Acetate [cytosol] | several | - | - | -
Adenine diffusion extracellular to periplasm | Adenine [extracellular space] <-> Adenine [periplasm] | several | - | - | -
adenine transport in via proton symport, periplasmatic | Adenine [periplasm] + H+ [periplasm] -> Adenine [cytosol] + H+ [cytosol] | several | - | - | -
Adenosine diffusion extracellular to periplasm | Adenosine [extracellular space] <-> Adenosine [periplasm] | several | - | - | -
adenosine transport in via proton symport, periplasmatic | Adenosine [periplasm] + H+ [periplasm] -> Adenosine [cytosol] + H+ [cytosol] | several | - | - | -
Adenosylcobalamin diffusion extracellular to periplasm | Adenosylcobalamin [extracellular space] <-> Adenosylcobalamin [periplasm] | several | - | - | -
Adenosylcobalamin transport via ABC system, periplasmatic | Adenosylcobalamin [periplasm] + ATP [cytosol] + H2O [cytosol] -> Adenosylcobalamin [cytosol] + ADP [cytosol] + H+ [cytosol] + phosphate [cytosol] | several | - | - | -
L-alanine diffusion extracellular to periplasm | L-alanine [extracellular space] <-> L-alanine [periplasm] | several | - | - | -
L-Alanine Reversible Transport via Proton Symport, periplasmatic | L-alanine [periplasm] + H+ [periplasm] <-> L-alanine [cytosol] + H+ [cytosol] | several | - | - | -
Alanine-Sodium symporter, periplasmatic | L-alanine [periplasm] + Sodium [periplasm] <-> L-alanine [cytosol] + Sodium [cytosol] | several | - | - | -
7-Amino Nitrozepam diffusion extracellular to periplasm | 7-Amino Nitrozepam [extracellular space] <-> 7-Amino Nitrozepam [periplasm] | several | - | - | -
7-Amino Nitrozepam transport, reversible, hypothetical reaction, periplasmatic | 7-Amino Nitrozepam [periplasm] <-> 7-Amino Nitrozepam [cytosol] | several | - | - | -
Arbutin diffusion extracellular to periplasm | Arbutin [extracellular space] <-> Arbutin [periplasm] | several | - | - | -
arbutin transport via PEP:Pyr PTS, periplasmatic | Arbutin [periplasm] + Phosphoenolpyruvate [cytosol] -> Arbutin 6-phosphate [cytosol] + Pyruvate [cytosol] | several | - | - | -
L-arginine diffusion extracellular to periplasm | L-arginine [extracellular space] <-> L-arginine [periplasm] | several | - | - | -
L arginine transport in via proton symport, periplasmatic | L-arginine [periplasm] + H+ [periplasm] -> L-arginine [cytosol] + H+ [cytosol] | several | - | - | -
Y+Lat2 Utilized Transport, periplasmatic | L-arginine [periplasm] + Ornithine [cytosol] <-> L-arginine [cytosol] + Ornithine [periplasm] | several | - | - | -
Ornithine diffusion extracellular to periplasm | Ornithine [extracellular space] <-> Ornithine [periplasm] | several | - | - | -
Arsenobetaine diffusion extracellular to periplasm | Arsenobetaine [extracellular space] <-> Arsenobetaine [periplasm] | several | - | - | -
arsenobetaine transport in via ABC system, periplasmatic | Arsenobetaine [periplasm] + ATP [cytosol] + H2O [cytosol] -> ADP [cytosol] + Arsenobetaine [cytosol] + H+ [cytosol] + phosphate [cytosol] | several | - | - | -
arsenobetaine transport in via proton symport, periplasmatic | Arsenobetaine [periplasm] + H+ [periplasm] <-> Arsenobetaine [cytosol] + H+ [cytosol] | several | - | - | -
L-asparagine diffusion extracellular to periplasm | L-asparagine [extracellular space] <-> L-asparagine [periplasm] | several | - | - | -
L-asparagine reversible transport via proton symport, periplasmatic | L-asparagine [periplasm] + H+ [periplasm] <-> L-asparagine [cytosol] + H+ [cytosol] | several | - | - | -
Biotin diffusion extracellular to periplasm | Biotin [extracellular space] <-> Biotin [periplasm] | several | - | - | -
Biotin transport via ABC system, periplasmatic | ATP [cytosol] + Biotin [periplasm] + H2O [cytosol] -> ADP [cytosol] + Biotin [cytosol] + H+ [cytosol] + phosphate [cytosol] | several | - | - | -
butanesulfonate diffusion extracellular to periplasm | butanesulfonate [extracellular space] <-> butanesulfonate [periplasm] | several | - | - | -
butanesulfonate transport via ABC system, periplasmatic | ATP [cytosol] + butanesulfonate [periplasm] + H2O [cytosol] -> ADP [cytosol] + butanesulfonate [cytosol] + H+ [cytosol] + phosphate [cytosol] | several | - | - | -
butyrate diffusion extracellular to periplasm | Butyrate [extracellular space] <-> Butyrate [periplasm] | several | - | - | -
Butyrate Transport via Proton Symport, Reversible, periplasmatic | Butyrate [periplasm] + H+ [periplasm] <-> Butyrate [cytosol] + H+ [cytosol] | several | - | - | -
calcium(2+) diffusion extracellular to periplasm | calcium(2+) [extracellular space] <-> calcium(2+) [periplasm] | several | 3.6.3.8 | - | -
citrate-ca2[c]:H+ symporter, periplasmatic | calcium(2+) [periplasm] + Citrate [periplasm] + H+ [periplasm] <-> calcium(2+) [cytosol] + Citrate [cytosol] + H+ [cytosol] | several | - | - | -
cadmium transport out via ABC system, periplasmatic | ATP [cytosol] + Cadmium [cytosol] + H2O [cytosol] -> ADP [cytosol] + Cadmium [periplasm] + H+ [cytosol] + phosphate [cytosol] | several | - | - | -
Cadmium diffusion extracellular to periplasm | Cadmium [extracellular space] <-> Cadmium [periplasm] | several | - | - | -
L-cysteinylglycine diffusion extracellular to periplasm | L-cysteinylglycine [extracellular space] <-> L-cysteinylglycine [periplasm] | several | - | - | -
L-cysteinylglycine transport via ABC system, periplasmatic | ATP [cytosol] + L-cysteinylglycine [periplasm] + H2O [cytosol] -> ADP [cytosol] + L-cysteinylglycine [cytosol] + H+ [cytosol] + phosphate [cytosol] | several | - | - | -
Chloramphenicol diffusion extracellular to periplasm | Chloramphenicol [extracellular space] <-> Chloramphenicol [periplasm] | several | - | - | -
Chloramphenicol transport, reversible, hypothetical reaction, periplasmatic | Chloramphenicol [periplasm] <-> Chloramphenicol [cytosol] | several | - | - | -
Cholesterol uptake (extracellular), periplasmatic | cholesterol [periplasm] -> cholesterol [cytosol] | several | - | - | -
Citrate diffusion extracellular to periplasm | Citrate [extracellular space] <-> Citrate [periplasm] | several | - | - | -
Chloride diffusion extracellular to periplasm | Chloride [extracellular space] <-> Chloride [periplasm] | several | - | - | -
Major Facilitator(MFS) TCDB:2.A.1.14.6, periplasmatic | Chloride [periplasm] <-> Chloride [cytosol] | several | - | - | -
carbon dioxide diffusion extracellular to periplasm | CO2 [extracellular space] <-> CO2 [periplasm] | several | - | - | -
CO2 Transporter via Diffusion, periplasmatic | CO2 [periplasm] <-> CO2 [cytosol] | several | - | - | -
Co2+ diffusion extracellular to periplasm | Co2+ [extracellular space] <-> Co2+ [periplasm] | several | - | - | -
cobalt transport in/out via permease (no H+), periplasmatic | Co2+ [cytosol] <-> Co2+ [periplasm] | several | - | - | -
chromate transport out via proton antiport, periplasmatic | chromate [cytosol] + H+ [periplasm] <-> chromate [periplasm] + H+ [cytosol] | several | - | - | -
chromate diffusion extracellular to periplasm | chromate [extracellular space] <-> chromate [periplasm] | several | - | - | -
crotonobetaine diffusion extracellular to periplasm | crotonobetaine [extracellular space] <-> crotonobetaine [periplasm] | several | - | - | -
Crotono-betaine ABC transport, periplasmatic | ATP [cytosol] + crotonobetaine [periplasm] + H2O [cytosol] -> ADP [cytosol] + crotonobetaine [cytosol] + H+ [cytosol] + phosphate [cytosol] | several | - | - | -
Cu2+ diffusion extracellular to periplasm | Cu2+ [extracellular space] <-> Cu2+ [periplasm] | several | - | - | -
Copper transport via ABC system, periplasmatic | ATP [cytosol] + Cu2+ [periplasm] + H2O [cytosol] -> ADP [cytosol] + Cu2+ [cytosol] + H+ [cytosol] + phosphate [cytosol] | several | - | - | -
Copper export via ATPase, periplasmatic | ATP [cytosol] + Cu2+ [cytosol] + H2O [cytosol] -> ADP [cytosol] + Cu2+ [periplasm] + H+ [cytosol] + phosphate [cytosol] | several | - | - | -
L-cysteine diffusion extracellular to periplasm | L-cysteine [extracellular space] <-> L-cysteine [periplasm] | several | - | - | -
L-cysteine reversible transport via proton symport, periplasmatic | L-cysteine [periplasm] + H+ [periplasm] <-> L-cysteine [cytosol] + H+ [cytosol] | several | - | - | -
Clonazepam diffusion extracellular to periplasm | Clonazepam [extracellular space] <-> Clonazepam [periplasm] | several | - | - | -
Clonazepam transport, reversible, hypothetical reaction, periplasmatic | Clonazepam [periplasm] <-> Clonazepam [cytosol] | several | - | - | -
Gemcitabine diffusion extracellular to periplasm | Gemcitabine [extracellular space] <-> Gemcitabine [periplasm] | several | - | - | -
Gemcitabine (2,2-difluorodeoxycytidine) Purine nucleoside ABC transporter, periplasmatic | ATP [cytosol] + Gemcitabine [periplasm] + H2O [cytosol] -> ADP [cytosol] + Gemcitabine [cytosol] + H+ [cytosol] + phosphate [cytosol] | several | - | - | -
2,2-Difluorodeoxyuridine export, periplasmatic | 2,2-Difluorodeoxyuridine [cytosol] -> 2,2-Difluorodeoxyuridine [periplasm] | several | - | - | -
2,2-Difluorodeoxyuridine diffusion extracellular to periplasm | 2,2-Difluorodeoxyuridine [extracellular space] <-> 2,2-Difluorodeoxyuridine [periplasm] | several | - | - | -
ethanesulfonate diffusion extracellular to periplasm | ethanesulfonate [extracellular space] <-> ethanesulfonate [periplasm] | several | - | - | -
ethanesulfonate transport via ABC system, periplasmatic | ATP [cytosol] + ethanesulfonate [periplasm] + H2O [cytosol] -> ADP [cytosol] + ethanesulfonate [cytosol] + H+ [cytosol] + phosphate [cytosol] | several | - | - | -
ethanol diffusion extracellular to periplasm | Ethanol [extracellular space] <-> Ethanol [periplasm] | several | - | - | -
ethanol reversible transport via proton symport, periplasmatic | Ethanol [periplasm] + H+ [periplasm] <-> Ethanol [cytosol] + H+ [cytosol] | several | - | - | -
Fe2+ diffusion extracellular to periplasm | Fe2+ [extracellular space] <-> Fe2+ [periplasm] | several | - | - | -
iron (II) transport via ABC system, periplasmatic | ATP [cytosol] + Fe2+ [periplasm] + H2O [cytosol] -> ADP [cytosol] + Fe2+ [cytosol] + H+ [cytosol] + phosphate [cytosol] | several | - | - | -
Fe3+ diffusion extracellular to periplasm | Fe3+ [extracellular space] <-> Fe3+ [periplasm] | several | - | - | -
iron (III) transport via ABC system, periplasmatic | ATP [cytosol] + Fe3+ [periplasm] + H2O [cytosol] -> ADP [cytosol] + Fe3+ [cytosol] + H+ [cytosol] + phosphate [cytosol] | several | 3.6.3.30 | - | -
Folate diffusion extracellular to periplasm | Folate [extracellular space] <-> Folate [periplasm] | several | - | - | -
FOLt, periplasmatic | Folate [periplasm] + H+ [periplasm] <-> Folate [cytosol] + H+ [cytosol] | several | - | - | -
Formate diffusion extracellular to periplasm | Formate [extracellular space] <-> Formate [periplasm] | several | - | - | -
formate transport via diffusion, periplasmatic | Formate [periplasm] <-> Formate [cytosol] | several | - | - | -
D-Fructose diffusion extracellular to periplasm | D-Fructose [extracellular space] <-> D-Fructose [periplasm] | several | - | - | -
D-fructose transport via PEP:Pyr PTS, periplasmatic | D-Fructose [periplasm] + Phosphoenolpyruvate [cytosol] -> D-Fructose 1-phosphate [cytosol] + Pyruvate [cytosol] | several | - | - | -
Fumarate diffusion extracellular to periplasm | Fumarate [extracellular space] <-> Fumarate [periplasm] | several | - | - | -
fumarate reversible transport via symport, periplasmatic | Fumarate [periplasm] + H+ [periplasm] <-> Fumarate [cytosol] + H+ [cytosol] | several | - | - | -
galactitol diffusion extracellular to periplasm | galactitol [extracellular space] <-> galactitol [periplasm] | several | - | - | -
Galactitol transport via PEP:Pyr PTS, periplasmatic | galactitol [periplasm] + Phosphoenolpyruvate [cytosol] -> Galactitol 1-phosphate [cytosol] + Pyruvate [cytosol] | several | - | - | -
D-Glucosamine diffusion extracellular to periplasm | D-Glucosamine [extracellular space] <-> D-Glucosamine [periplasm] | several | - | - | -
D-glucosamine transport via PEP:Pyr PTS, periplasmatic | D-Glucosamine [periplasm] + Phosphoenolpyruvate [cytosol] -> D-Glucosamine 6-phosphate [cytosol] + Pyruvate [cytosol] | several | - | - | -
gamma-butyrobetaine diffusion extracellular to periplasm | gamma-butyrobetaine [extracellular space] <-> gamma-butyrobetaine [periplasm] | several | - | - | -
gbbtn[c] ABC transport, periplasmatic | ATP [cytosol] + gamma-butyrobetaine [periplasm] + H2O [cytosol] -> ADP [cytosol] + gamma-butyrobetaine [cytosol] + H+ [cytosol] + phosphate [cytosol] | several | - | - | -
glycolaldehyde diffusion extracellular to periplasm | glycolaldehyde [extracellular space] <-> glycolaldehyde [periplasm] | several | - | - | -
Glycoaldehydye reversible transport, periplasmatic | glycolaldehyde [periplasm] <-> glycolaldehyde [cytosol] | several | - | - | -
D-glucose diffusion extracellular to periplasm | D-glucose [extracellular space] <-> D-glucose [periplasm] | several | - | - | -
D-glucose transport via PEP:Pyr PTS, periplasmatic | D-glucose [periplasm] + Phosphoenolpyruvate [cytosol] -> D-Glucose 6-phosphate [cytosol] + Pyruvate [cytosol] | several | - | - | -
L-glutamine diffusion extracellular to periplasm | L-glutamine [extracellular space] <-> L-glutamine [periplasm] | several | - | - | -
L-glutamine transport via ABC system, periplasmatic | ATP [cytosol] + L-glutamine [periplasm] + H2O [cytosol] -> ADP [cytosol] + L-glutamine [cytosol] + H+ [cytosol] + phosphate [cytosol] | several | 3.6.3.21 | - | -
Glutarate diffusion extracellular to periplasm | Glutarate [extracellular space] <-> Glutarate [periplasm] | several | - | - | -
Glutarate transport via proton symport, reversible, periplasmatic | Glutarate [periplasm] + H+ [periplasm] <-> Glutarate [cytosol] + H+ [cytosol] | several | - | - | -
L-glutamate diffusion extracellular to periplasm | L-glutamate [extracellular space] <-> L-glutamate [periplasm] | several | - | - | -
L-glutamate transport via proton symport, reversible, periplasmatic | L-glutamate [periplasm] + H+ [periplasm] <-> L-glutamate [cytosol] + H+ [cytosol] | several | - | - | -
Na+/glutamate symport (reversible), periplasmatic | L-glutamate [periplasm] + Sodium [periplasm] <-> L-glutamate [cytosol] + Sodium [cytosol] | several | - | - | -
glycine betaine diffusion extracellular to periplasm | glycine betaine [extracellular space] <-> glycine betaine [periplasm] | several | - | - | -
Glycine betaine transport via ABC system, periplasmatic | ATP [cytosol] + glycine betaine [periplasm] + H2O [cytosol] -> ADP [cytosol] + glycine betaine [cytosol] + H+ [cytosol] + phosphate [cytosol] | several | - | - | -
Glycine betaine transport via proton symport, reversible, periplasmatic | glycine betaine [periplasm] + H+ [periplasm] <-> glycine betaine [cytosol] + H+ [cytosol] | several | - | - | -
Glycerol diffusion extracellular to periplasm | Glycerol [extracellular space] <-> Glycerol [periplasm] | several | - | - | -
Glycerol Transport via Channel, periplasmatic | Glycerol [cytosol] <-> Glycerol [periplasm] | several | - | - | -
Glycine diffusion extracellular to periplasm | Glycine [extracellular space] <-> Glycine [periplasm] | several | - | - | -
Glycine Reversible Transport via Proton Symport, periplasmatic | Glycine [periplasm] + H+ [periplasm] <-> Glycine [cytosol] + H+ [cytosol] | several | - | - | -
Guanine diffusion extracellular to periplasm | Guanine [extracellular space] <-> Guanine [periplasm] | several | - | - | -
guanine transport in via proton symport, periplasmatic | Guanine [periplasm] + H+ [periplasm] -> Guanine [cytosol] + H+ [cytosol] | several | - | - | -
Water diffusion extracellular to periplasm | H2O [extracellular space] <-> H2O [periplasm] | several | - | - | -
H2O Transport via Diffusion, periplasmatic | H2O [periplasm] <-> H2O [cytosol] | several | - | - | -
Hydrogen sulfide diffusion extracellular to periplasm | Hydrogen sulfide [extracellular space] <-> Hydrogen sulfide [periplasm] | several | - | - | -
h2s transport (diffusion), periplasmatic | Hydrogen sulfide [periplasm] <-> Hydrogen sulfide [cytosol] | several | - | - | -
hydrogen transport, periplasmatic | Hydrogen [cytosol] <-> Hydrogen [periplasm] | several | - | - | -
Hydrogen diffusion extracellular to periplasm | Hydrogen [extracellular space] <-> Hydrogen [periplasm] | several | - | - | -
hexanesulfonate diffusion extracellular to periplasm | hexanesulfonate [extracellular space] <-> hexanesulfonate [periplasm] | several | - | - | -
hexanesulfonate transport via ABC system, periplasmatic | ATP [cytosol] + H2O [cytosol] + hexanesulfonate [periplasm] -> ADP [cytosol] + H+ [cytosol] + hexanesulfonate [cytosol] + phosphate [cytosol] | several | - | - | -
Mercury (Hg+2) ABC transporter, periplasmatic | ATP [cytosol] + H2O [cytosol] + Hg2+ [cytosol] -> ADP [cytosol] + H+ [cytosol] + Hg2+ [periplasm] + phosphate [cytosol] | several | - | - | -
Hg2+ diffusion extracellular to periplasm | Hg2+ [extracellular space] <-> Hg2+ [periplasm] | several | - | - | -
L-histidine diffusion extracellular to periplasm | L-histidine [extracellular space] <-> L-histidine [periplasm] | several | - | - | -
L-histidine transport via ABC system, periplasmatic | ATP [cytosol] + H2O [cytosol] + L-histidine [periplasm] -> ADP [cytosol] + H+ [cytosol] + L-histidine [cytosol] + phosphate [cytosol] | several | 3.6.3.21 | - | -
Hypoxanthine diffusion extracellular to periplasm | Hypoxanthine [extracellular space] <-> Hypoxanthine [periplasm] | several | - | - | -
Hypoxanthine Transport, periplasmatic | Hypoxanthine [periplasm] <-> Hypoxanthine [cytosol] | several | - | - | -
proton diffusion extracellular to periplasm | H+ [extracellular space] <-> H+ [periplasm] | several | - | - | -
L-isoleucine diffusion extracellular to periplasm | L-isoleucine [extracellular space] <-> L-isoleucine [periplasm] | several | - | - | -
L-isoleucine transport via ABC system, periplasmatic | ATP [cytosol] + H2O [cytosol] + L-isoleucine [periplasm] -> ADP [cytosol] + H+ [cytosol] + L-isoleucine [cytosol] + phosphate [cytosol] | several | - | - | -
L-isoleucine reversible transport via proton symport, periplasmatic | H+ [periplasm] + L-isoleucine [periplasm] <-> H+ [cytosol] + L-isoleucine [cytosol] | several | - | - | -